Reactions with no subsystem in Tepidiphilus thermophilus JCM 19170
Subsystem of EMBL GEMs Tepidiphilus thermophilus JCM 19170, a genome-scale metabolic model of Tepidiphilus thermophilus JCM 19170. It holds 17 reactions and 12 genes.

- Arsenate + Reduced thioredoxin -> Arsenite + H2O + Oxidized thioredoxin in the cytosol. Arsenate reductase (thioredoxin) (EC 1.20.4.4), encoded by WP_055423302.1.
- O-Acetyl-L-serine + Thiosulfate -> Acetate + S-Sulfo-L-cysteine in the cytosol. CYSS2 (EC 2.5.1.47), encoded by WP_055424112.1.
- 2 Reduced glutathione + S-Sulfo-L-cysteine <-> L-Cysteine + Oxidized glutathione + H+ + Sulfite in the cytosol. SCYSSL, no gene assigned.
- 0.000215957 10-Formyltetrahydrofolate + 0.497466 L-Alanine + 0.000215957 S-Adenosyl-L-methionine + 0.286451 L-Arginine + 0.233442 L-Asparagine + 0.233442 L-Aspartate + 52.4155 ATP + 0.00504062 Calcium + 0.00504062 Chloride + 0.000557809 CoA + 9.68419e-05 Co2+ + 0.129292 CTP + 0.000686609 Cu2+ + 0.0886878 L-Cysteine + 0.0253397 DATP + 0.0261638 DCTP + 0.0261638 DGTP + 0.0253397 DTTP + 0.000215957 FAD + 0.00650293 Fe2+ + 0.00756142 Fe3+ + 0.254849 L-Glutamine + 0.254849 L-Glutamate + 0.59329 Glycine + 0.208303 GTP + 47.0666 H2O + 0.0917461 L-Histidine + 0.281354 L-Isoleucine + 0.189029 Potassium + 0.436303 L-Leucine + 0.332324 L-Lysine + 0.148832 L-Methionine + 0.00840103 Magnesium + 0.000215957 5,10-Methylenetetrahydrofolate + 0.000669178 Mn2+ + 9.68419e-05 Menaquinol 8 + 0.00177318 NAD+ + 0.000432883 NADP+ + 0.179414 L-Phenylalanine + 0.214074 L-Proline + 0.000215957 Pyridoxal 5'-phosphate + 0.000215957 Riboflavin + 0.208977 L-Serine + 0.004201 Sulfate + 0.000215957 5,6,7,8-Tetrahydrofolate + 0.000215957 Thiamine diphosphate + 0.245675 L-Threonine + 0.0550478 L-Tryptophan + 0.133541 L-Tyrosine + 0.0968419 Undecaprenyl-diphospho-N-acetylmuramoyl-(N-acetylglucosamine)-L-ala-D-glu-meso-2,6-diaminopimeloyl-D-ala-D-ala + 0.139553 UTP + 0.409798 L-Valine + 0.000330231 Zinc -> 52.2462 ADP + 52.2462 H+ + 52.242 Phosphate + 0.749462 Diphosphate in the cytosol. Biomass reaction, no gene assigned.
- (S)-3-Hydroxydodecanoyl-CoA <-> H2O + Trans Dodec 2 enoyl CoA in the cytosol. 3 hydroxyacyl CoA dehydratase  3 hydroxydodecanoyl CoA, encoded by WP_055423914.1.
- Glutaredoxin (oxidized) + 2 Reduced glutathione -> Glutaredoxin (reduced) + Oxidized glutathione in the cytosol. Glutaredoxin reductase (EC 1.8.4.2), encoded by WP_055424046.1 or WP_072247950.1.
- Acetoacetyl-CoA + H+ + NADH <-> NAD+ + S 3 Hydroxybutyryl CoA in the cytosol. 3 hydroxyacyl CoA dehydrogenase  acetoacetyl CoA, encoded by WP_055422646.1 or WP_055423623.1.
- S 3 Hydroxybutyryl CoA <-> Crotonoyl-CoA + H2O in the cytosol. 3 hydroxyacyl CoA dehydratase  3 hydroxybutanoyl CoA, encoded by WP_055423914.1.
- 3-Oxohexanoyl-CoA + CoA -> Acetyl-CoA + Butanoyl-CoA in the cytosol. 3-ketoacyl-CoA thiolase (EC 2.3.1.9), encoded by WP_055423170.1.
- Acetoacetyl-CoA + Acetyl-CoA + H2O -> CoA + H+ + Hydroxymethylglutaryl CoA in the cytosol. Hydroxymethylglutaryl CoA synthase (ir) (EC 2.3.3.10), no gene assigned.
- CoA + NAD+ + 2R 2 Methyl 3 oxopropanoate -> CO2 + NADH + Propanoyl-CoA in the cytosol. Methylmalonate semialdehyde dehydrogenase, no gene assigned.
- H2O + 2-Oxopent-4-enoate -> 4-Hydroxy-2-oxopentanoate in the cytosol. OP4ENH3 (EC 4.2.1.80), encoded by WP_055422902.1.
- 4-Hydroxy-2-oxopentanoate -> Acetaldehyde + Pyruvate in the cytosol. HOPNTAL3 (EC 4.1.3.39), encoded by WP_055422900.1.
- Acetaldehyde + H+ + NADPH -> Ethanol + NADP+ in the cytosol. Alcohol dehydrogenase (ethanol, NADP) (EC 1.1.1.71), encoded by WP_082438434.1.
- Acetaldehyde + H2O + Ferredoxin (oxidized form 4:2) -> Acetate + 3 H+ + Ferredoxin (reduced form 4:2) in the cytosol. Acetaldehyde:ferredoxin oxidoreductase, no gene assigned.
- 3-Phospho-D-glycerate <-> D-Glycerate 2-phosphate in the cytosol. Phosphoglycerate mutase (EC 5.4.2.12), encoded by WP_055423799.1.
- L-Glutamate + N-Succinyl-2-L-amino-6-oxoheptanedioate -> 2-Oxoglutarate + N-Succinyl-LL-2,6-diaminoheptanedioate in the cytosol. Succinyldiaminopimelate transaminase (EC 2.6.1.17), no gene assigned.

Genes: WP_082438434.1, WP_055423302.1, WP_055424112.1, WP_055423914.1, WP_055424046.1, WP_072247950.1, WP_055422646.1, WP_055423623.1, WP_055422900.1, WP_055423170.1, WP_055422902.1, WP_055423799.1